Organism: Lysobacter antibioticus. Proteins placed by automatic annotation (unreviewed entries).

Sub-pathway: heme O from protoheme
Step 1 of 1: heme o synthase (EC 2.5.1.141). Genes: cyoE (LA76x_4590, A0A0S2FGN4)
  heme b + (2E,6E)-farnesyl diphosphate + H2O = Fe(II)-heme o + diphosphate [RHEA:28070]

Pathway: heme O biosynthesis (porphyrin-containing compound metabolism) in Lysobacter antibioticus.
